Dimethylallyl diphosphate biosynthesis in Paludibaculum fermentans

Class: Isoprenoid biosynthesis. Proteins placed by automatic annotation (unreviewed entries).

Sub-pathway: dimethylallyl diphosphate from (2E)-4-hydroxy-3-methylbutenyl diphosphate
Step 1 of 1: 4-hydroxy-3-methylbut-2-enyl diphosphate reductase (EC 1.17.7.4). Genes: ispH (IRI77_14380, A0A7S7NWG5)
  isopentenyl diphosphate + 2 oxidized [2Fe-2S]-[ferredoxin] + H2O = (2E)-4-hydroxy-3-methylbut-2-enyl diphosphate + 2 reduced [2Fe-2S]-[ferredoxin] + 2 H(+) [RHEA:24488]
  dimethylallyl diphosphate + 2 oxidized [2Fe-2S]-[ferredoxin] + H2O = (2E)-4-hydroxy-3-methylbut-2-enyl diphosphate + 2 reduced [2Fe-2S]-[ferredoxin] + 2 H(+) [RHEA:24825]
